L-valine biosynthesis in Trichophyton verrucosum HKI 0517

Class: Amino-acid biosynthesis. Proteins placed by automatic annotation (unreviewed entries).

Sub-pathway: L-valine from pyruvate
Step 1 of 4: acetolactate synthase (EC 2.2.1.6). Genes: TRV_02389 (D4D5L6)
  2 pyruvate + H(+) = (2S)-2-acetolactate + CO2 [RHEA:25249]
Step 2 of 4: ketol-acid reductoisomerase (NADP(+)) (EC 1.1.1.86); ketol-acid reductoisomerase [NAD(P)(+)] (EC 1.1.1.383). Genes: TRV_00173 (D4CZD1)
  (2R)-2,3-dihydroxy-3-methylbutanoate + NADP(+) = (2S)-2-acetolactate + NADPH + H(+) [RHEA:22068]
  (2R,3R)-2,3-dihydroxy-3-methylpentanoate + NADP(+) = (S)-2-ethyl-2-hydroxy-3-oxobutanoate + NADPH + H(+) [RHEA:13493]
Step 3 of 4: dihydroxy-acid dehydratase (EC 4.2.1.9). Genes: TRV_05112 (D4DDA4), TRV_07539 (D4DK18)
  (2R)-2,3-dihydroxy-3-methylbutanoate = 3-methyl-2-oxobutanoate + H2O [RHEA:24809]
  (2R,3R)-2,3-dihydroxy-3-methylpentanoate = (S)-3-methyl-2-oxopentanoate + H2O [RHEA:27694]

Not placed at a step:
Other members. Genes: TRV_03559 (D4D8X1)
